Glycerophospholipid metabolism in Haloquadratum walsbyi C23
Subsystem of KBase model GCF_000237865.1, a genome-scale metabolic model of Haloquadratum walsbyi C23. It holds 29 reactions and 7 genes.
The model file names no subsystems; reactions are grouped by the subsystem or pathway that their identifiers have in BiGG, VMH, KEGG or MetaCyc, so a group may be only a fragment of its pathway.

reaction | equation | compartment | EC | gene rule | PMID
Phosphatidylserine syntase (n-C14:0) | L-Serine + CDP-1,2-ditetradecanoylglycerol => CMP + 2 H+ + phosphatidylserine ditetradecanoyl | cytosol | 2.7.8.8 | HQRW_RS07135 | -
Phosphatidylserine decarboxylase (n-C14:0) | 2 H+ + phosphatidylserine ditetradecanoyl <=> CO2 + phosphatidylethanolamine ditetradecanoyl | cytosol | 4.1.1.65 | HQRW_RS13185 | -
Phosphatidylserine syntase (n-C16:1) | L-Serine + CDP-1,2-dihexadec-9-enoylglycerol => CMP + 2 H+ + phosphatidylserine dihexadec-9-enoyl | cytosol | 2.7.8.8 | HQRW_RS07135 | -
Phosphatidylserine decarboxylase (n-C16:1) | 2 H+ + phosphatidylserine dihexadec-9-enoyl <=> CO2 + phosphatidylethanolamine dihexadec-9enoyl | cytosol | 4.1.1.65 | HQRW_RS13185 | -
Glycerophosphodiester phosphodiesterase (Glycerophosphoglycerol) | H2O + Glycerophosphoglycerol => H+ + Glycerol-3-phosphate + Glycerol | cytosol | 3.1.4.46 | HQRW_RS06005 and HQRW_RS07315 | -
Phosphatidylglycerol synthase (n-C16:0) | Glycerol-3-phosphate + CDP-1,2-dihexadecanoylglycerol <=> CMP + Phosphatidylglycerophosphate dihexadecanoyl | cytosol | 2.7.8.5 | HQRW_RS12965 | -
Phosphatidylglycerol synthase (n-C18:1) | Glycerol-3-phosphate + CDP-1,2-dioctadec-11-enoylglycerol <=> CMP + Phosphatidylglycerophosphate dioctadec-11-enoyl | cytosol | 2.7.8.5 | HQRW_RS12965 | -
Phosphatidylglycerol synthase (n-C18:0) | Glycerol-3-phosphate + CDP-1,2-dioctadecanoylglycerol <=> CMP + Phosphatidylglycerophosphate dioctadecanoyl | cytosol | 2.7.8.5 | HQRW_RS12965 | -
phosphatidylglycerol phosphate phosphatase (n-C18:0) | H2O + Phosphatidylglycerophosphate dioctadecanoyl => Phosphate + H+ + Phosphatidylglycerol dioctadecanoyl | cytosol | 3.1.3.27 | - | -
sn-Glycerol-3-phosphate:(acceptor) 2-oxidoreductase | FAD + H+ + Glycerol-3-phosphate <=> Glycerone-phosphate + FADH2 | cytosol | 1.1.5.3, 1.1.99.5 | glpB or glpA | -
Phosphatidylglycerol synthase (n-C14:1) | Glycerol-3-phosphate + CDP-1,2-ditetradec-7-enoylglycerol <=> CMP + Phosphatidylglycerophosphate ditetradec-7-enoyl | cytosol | 2.7.8.5 | HQRW_RS12965 | -
sn-Glycero-3-phosphoethanolamine glycerophosphohydrolase | H2O + Glycerophosphoethanolamine <=> H+ + Glycerol-3-phosphate + Aminoethanol | cytosol | 3.1.4.2, 3.1.4.46 | HQRW_RS06005 and HQRW_RS07315 | -
Phosphatidylglycerol synthase (n-C14:0) | Glycerol-3-phosphate + CDP-1,2-ditetradecanoylglycerol <=> CMP + Phosphatidylglycerophosphate ditetradecanoyl | cytosol | 2.7.8.5 | HQRW_RS12965 | -
Phosphatidylglycerol synthase (n-C12:0) | Glycerol-3-phosphate + CDP-1,2-didodecanoylglycerol <=> CMP + Phosphatidylglycerophosphate didodecanoyl | cytosol | 2.7.8.5 | HQRW_RS12965 | -
Phosphatidylglycerol synthase (n-C16:1) | Glycerol-3-phosphate + CDP-1,2-dihexadec-9-enoylglycerol <=> CMP + Phosphatidylglycerophosphate dihexadec-9-enoyl | cytosol | 2.7.8.5 | HQRW_RS12965 | -
sn-Glycero-3-phosphocholine glycerophosphohydrolase | H2O + Glycerophosphocholine => H+ + Glycerol-3-phosphate + Choline | cytosol | 3.1.4.2, 3.1.4.46 | HQRW_RS06005 and HQRW_RS07315 | -
Phosphatidylserine syntase (n-C12:0) | L-Serine + CDP-1,2-didodecanoylglycerol => CMP + 2 H+ + phosphatidylserine didodecanoyl | cytosol | 2.7.8.8 | HQRW_RS07135 | -
Phosphatidylserine decarboxylase (n-C12:0) | 2 H+ + phosphatidylserine didodecanoyl <=> CO2 + phosphatidylethanolamine didodecanoyl | cytosol | 4.1.1.65 | HQRW_RS13185 | -
Phosphatidylserine syntase (n-C18:1) | L-Serine + CDP-1,2-dioctadec-11-enoylglycerol => CMP + 2 H+ + phosphatidylserine dioctadec-11-enoyl | cytosol | 2.7.8.8 | HQRW_RS07135 | -
Phosphatidylserine decarboxylase (n-C18:1) | 2 H+ + phosphatidylserine dioctadec-11-enoyl <=> CO2 + phosphatidylethanolamine dioctadec-11-enoyl | cytosol | 4.1.1.65 | HQRW_RS13185 | -
Phosphatidylserine syntase (n-C14:1) | L-Serine + CDP-1,2-ditetradec-7-enoylglycerol => CMP + 2 H+ + phosphatidylserine ditetradec-7-enoyl | cytosol | 2.7.8.8 | HQRW_RS07135 | -
Phosphatidylserine decarboxylase (n-C14:1) | 2 H+ + phosphatidylserine ditetradec-7-enoyl <=> CO2 + phosphatidylethanolamine ditetradec-7-enoyl | cytosol | 4.1.1.65 | HQRW_RS13185 | -
Phosphatidylserine syntase (n-C16:0) | L-Serine + CDP-1,2-dihexadecanoylglycerol => CMP + 2 H+ + phosphatidylserine dihexadecanoyl | cytosol | 2.7.8.8 | HQRW_RS07135 | -
Phosphatidylserine decarboxylase (n-C16:0) | 2 H+ + phosphatidylserine dihexadecanoyl <=> CO2 + phosphatidylethanolamine dihexadecanoyl | cytosol | 4.1.1.65 | HQRW_RS13185 | -
CDP-diacylglycerol synthetase (n-C18:0) | CTP + 1,2-dioctadecanoyl-sn-glycerol 3-phosphate => PPi + H+ + CDP-1,2-dioctadecanoylglycerol | cytosol | 2.7.7.41 | - | -
Phosphatidylserine syntase (n-C18:0) | L-Serine + CDP-1,2-dioctadecanoylglycerol => CMP + 2 H+ + phosphatidylserine dioctadecanoyl | cytosol | 2.7.8.8 | HQRW_RS07135 | -
Phosphatidylserine decarboxylase (n-C18:0) | 2 H+ + phosphatidylserine dioctadecanoyl <=> CO2 + phosphatidylethanolamine dioctadecanoyl | cytosol | 4.1.1.65 | HQRW_RS13185 | -
Lysophospholipase L1 (2-acylglycerophosphoethanolamine, n-C18:1) (periplasm) | H+ + Glycerophosphoethanolamine + octadecenoate => H2O + L-2-Lysophosphatidylethanolamine | cytosol | 3.1.1.5 | - | -
Phospholipase A2 (phosphatidylethanolamine, n-C18:0) (periplasm) | 3 H+ + ocdca + L-2-Lysophosphatidylethanolamine => H2O + phosphatidylethanolamine dioctadecanoyl | cytosol | 3.1.1.4 | - | -